Pyrimidine metabolism - Chlorobaculum tepidum
KEGG pathway cte00240
Organism: Chlorobaculum tepidum (Prokaryotes > Bacteria > Chlorobiota > Chlorobaculum)
Genes are placed on KEGG's reference pathway by orthology. The organism may not use every step.
Class: Metabolism > Nucleotide metabolism

[Pyrimidine ribonucleotide biosynthesis, UMP => UDP/UTP,CDP/CTP (module M00052, complete in this genome)]
1) UMP <=> UDP. ATP + UMP <=> ADP + UDP (R00158, EC 2.7.4.22). Catalysed by uridylate kinase: pyrH (CT1779).
2) UDP <=> UTP. ATP + UDP <=> ADP + UTP (R00156, EC 2.7.4.6). Catalysed by nucleoside-diphosphate kinase: ndk (CT2002).
3) UTP => CTP. ATP + UTP + Ammonia <=> ADP + Orthophosphate + CTP (R00571, EC 6.3.4.2). Catalysed by CTP synthase: pyrG (CT0142). Alternatively: ATP + UTP + L-Glutamine + H2O <=> ADP + Orthophosphate + CTP + L-Glutamate (R00573, EC 6.3.4.2). Catalysed by CTP synthase: pyrG.
4) CTP <=> CDP. ATP + CDP <=> ADP + CTP (R00570, EC 2.7.4.6). Catalysed by nucleoside-diphosphate kinase: ndk.

[De novo pyrimidine biosynthesis, glutamine (+ PRPP) => UMP (module M00051, partly present)]
1) L-Glutamine => Carbamoyl phosphate. 2 ATP + L-Glutamine + HCO3- + H2O <=> 2 ADP + Orthophosphate + L-Glutamate + Carbamoyl phosphate (R00575, EC 6.3.5.5). Catalysed by carbamoyl-phosphate synthase large subunit: carB1 (CT1672), carB2 (CT1592); carbamoyl-phosphate synthase small subunit: carA (CT0066).
2) Carbamoyl phosphate => N-Carbamoyl-L-aspartate. Carbamoyl phosphate + L-Aspartate <=> Orthophosphate + N-Carbamoyl-L-aspartate (R01397, EC 2.1.3.2). Catalysed by aspartate carbamoyltransferase catalytic subunit: pyrB (CT1800).
3) N-Carbamoyl-L-aspartate <=> (S)-Dihydroorotate. (S)-Dihydroorotate + H2O <=> N-Carbamoyl-L-aspartate (R01993, EC 3.5.2.3). Catalysed by dihydroorotase: pyrC (CT1042).
4) (S)-Dihydroorotate <=> Orotate. (S)-Dihydroorotate + NAD+ <=> Orotate + H+ + NADH (R01869, EC 1.3.1.14). Catalysed by dihydroorotate dehydrogenase electron transfer subunit: pyrDII (CT1946); dihydroorotate dehydrogenase (NAD+) catalytic subunit: pyrDI (CT1597).
5) Orotate + 5-Phospho-alpha-D-ribose 1-diphosphate <=> Orotidine 5'-phosphate. Orotidine 5'-phosphate + Diphosphate <=> Orotate + 5-Phospho-alpha-D-ribose 1-diphosphate (R01870, EC 2.4.2.10). Catalysed by orotate phosphoribosyltransferase: pyrE (CT0083).
6) Orotidine 5'-phosphate => UMP. Orotidine 5'-phosphate <=> UMP + CO2 (R00965, EC 4.1.1.23). Catalysed by orotidine-5'-phosphate decarboxylase: pyrF (CT0129).

[Pyrimidine deoxyribonucleotide biosynthesis, UDP => dTTP (module M00938, partly present)]
1) UDP => dUDP. dUDP + Thioredoxin disulfide + H2O <=> Thioredoxin + UDP (R02018, EC 1.17.4.1). Catalysed by ribonucleoside-diphosphate reductase alpha chain: CT0578.
2) dUDP <=> dUTP. ATP + dUDP <=> ADP + dUTP (R02331, EC 2.7.4.6). Catalysed by nucleoside-diphosphate kinase: ndk.
3) dUTP => dUMP. dUTP + H2O <=> dUMP + Diphosphate (R02100, EC 3.6.1.23). Catalysed by dUTP diphosphatase: dut (CT1418).
4) dUMP => dTMP. 5,10-Methylenetetrahydrofolate + dUMP + NADPH + H+ <=> Tetrahydrofolate + dTMP + NADP+ (R06613, EC 2.1.1.148). Catalysed by thymidylate synthase (FAD): thyX (CT1554).
5) dTMP => dTDP. ATP + dTMP <=> ADP + dTDP (R02094, EC 2.7.4.9). Catalysed by dTMP kinase: tmk (CT1313).
6) dTDP <=> dTTP. ATP + dTDP <=> ADP + dTTP (R02093, EC 2.7.4.6). Catalysed by nucleoside-diphosphate kinase: ndk.

[Deoxyribonucleotide biosynthesis, ADP/GDP/CDP/UDP => dATP/dGTP/dCTP/dUTP (module M00053, partly present)]
1) ADP => dADP. dADP + Thioredoxin disulfide + H2O <=> Thioredoxin + ADP (R02017, EC 1.17.4.1). Catalysed by ribonucleoside-diphosphate reductase alpha chain: CT0578.
2) dADP => dATP. ATP + dADP <=> ADP + dATP (R01137, EC 2.7.4.6). Catalysed by nucleoside-diphosphate kinase: ndk.
3) New starting compound: GDP => dGDP. dGDP + Thioredoxin disulfide + H2O <=> GDP + Thioredoxin (R02019, EC 1.17.4.1). Catalysed by ribonucleoside-diphosphate reductase alpha chain: CT0578.
4) dGDP => dGTP. ATP + dGDP <=> ADP + dGTP (R01857, EC 2.7.4.6). Catalysed by nucleoside-diphosphate kinase: ndk.
5) New starting compound: CDP => dCDP. dCDP + Thioredoxin disulfide + H2O <=> Thioredoxin + CDP (R02024, EC 1.17.4.1). Catalysed by ribonucleoside-diphosphate reductase alpha chain: CT0578.
6) dCDP <=> dCTP. ATP + dCDP <=> ADP + dCTP (R02326, EC 2.7.4.6). Catalysed by nucleoside-diphosphate kinase: ndk.
7) New starting compound: UDP => dUDP. Reaction R02018 (CT0578), as in step 1 of module M00938.
8) dUDP <=> dUTP. Reaction R02331 (ndk), as in step 2 of module M00938.

[Further reactions]
- UMP => Uridine. UMP + H2O <=> Uridine + Orthophosphate (R00963, EC 3.1.3.5). Catalysed by 5'/3'-nucleotidase: surE (CT1557).
- dUMP => dUDP. ATP + dUMP <=> ADP + dUDP (R02098, EC 2.7.4.9). Catalysed by dTMP kinase: tmk.
- dUMP => Deoxyuridine. dUMP + H2O <=> Deoxyuridine + Orthophosphate (R02102, EC 3.1.3.5). Catalysed by 5'/3'-nucleotidase: surE.
- dTMP => Thymidine. dTMP + H2O <=> Thymidine + Orthophosphate (R01569, EC 3.1.3.5). Catalysed by 5'/3'-nucleotidase: surE.
- dTTP => dTMP. dTTP + H2O <=> dTMP + Diphosphate (R11323, EC 3.6.1.-). Catalysed by nucleoside triphosphate pyrophosphatase: maf (CT0974).
- UTP => UMP. UTP + H2O <=> UMP + Diphosphate (R00662, EC 3.6.1.-). Catalysed by nucleoside triphosphate pyrophosphatase: maf.
- CTP => CMP. CTP + H2O <=> CMP + Diphosphate (R00515, EC 3.6.1.-). Catalysed by nucleoside triphosphate pyrophosphatase: maf.
- Cytosine => Uracil. Cytosine + H2O <=> Uracil + Ammonia (R00974, EC 3.5.4.1). Catalysed by cytosine/creatinine deaminase: cdd (CT0588).
- CMP => Cytidine. CMP + H2O <=> Cytidine + Orthophosphate (R00511, EC 3.1.3.5). Catalysed by 5'/3'-nucleotidase: surE.
- CMP <=> CDP. ATP + CMP <=> ADP + CDP (R00512, EC 2.7.4.25). Catalysed by CMP/dCMP kinase: cmk (CT0286).
- dCMP => dUMP. dCMP + H2O <=> dUMP + Ammonia (R01663, EC 3.5.4.12). Catalysed by dCMP deaminase: CT0746.
- dCMP => Deoxycytidine. dCMP + H2O <=> Deoxycytidine + Orthophosphate (R01664, EC 3.1.3.5). Catalysed by 5'/3'-nucleotidase: surE.
- dCMP <=> dCDP. ATP + dCMP <=> ADP + dCDP (R01665, EC 2.7.4.25). Catalysed by CMP/dCMP kinase: cmk.
- 2'-Deoxy-5-hydroxymethylcytidine-5'-diphosphate => 2'-Deoxy-5-hydroxymethylcytidine-5'-triphosphate. 2'-Deoxy-5-hydroxymethylcytidine-5'-diphosphate + ATP <=> 2'-Deoxy-5-hydroxymethylcytidine-5'-triphosphate + ADP (R00139, EC 2.7.4.6). Catalysed by nucleoside-diphosphate kinase: ndk.
- 5-Methylcytosine => Thymine. 5-Methylcytosine + H2O <=> Thymine + Ammonia (R01411, EC 3.5.4.1). Catalysed by cytosine/creatinine deaminase: cdd.
- 2',3'-Cyclic UMP => 3'-UMP. 2',3'-Cyclic UMP + H2O <=> 3'-UMP (R03538, EC 3.1.4.16). Catalysed by 2',3'-cyclic-nucleotide 2'-phosphodiesterase: CT0357.
- 3'-UMP => Uridine. 3'-UMP + H2O <=> Uridine + Orthophosphate (R01877, EC 3.1.3.6). Catalysed by 5'/3'-nucleotidase: surE.
- 2',3'-Cyclic CMP => 3'-CMP. 2',3'-Cyclic CMP + H2O <=> 3'-CMP (R03929, EC 3.1.4.16). Catalysed by 2',3'-cyclic-nucleotide 2'-phosphodiesterase: CT0357.
- 3'-CMP => Cytidine. 3'-CMP + H2O <=> Cytidine + Orthophosphate (R02370, EC 3.1.3.6). Catalysed by 5'/3'-nucleotidase: surE.

[Modules complete in this genome]
- Pyrimidine ribonucleotide biosynthesis, UMP => UDP/UTP,CDP/CTP (M00052)
